Gut microbiome atlas model msp_0605: Porphyrin and chlorophyll metabolism
Organism: unclassified Oscillospiraceae (metagenomic species pangenome msp_0605)
25 reactions.
The model file names no subsystems; reactions are grouped by the subsystem or pathway that their identifiers have in BiGG, VMH, KEGG or MetaCyc, so a group may be only a fragment of its pathway.

1. 5-Aminolevulinate hydro-lyase(adding 5-aminolevulinate and, EC 4.2.1.24
   2 5-Aminolevulinate → 2 H2O + H+ + Porphobilinogen  (cytosol)

2. Porphobilinogen ammonia-lyase (polymerizing), EC 2.5.1.61, 4.3.1.8
   H2O + 4 Porphobilinogen → 4 NH3 + Hydroxymethylbilane  (cytosol)

3. Hydroxymethylbilane hydro-lyase(cyclizing), EC 4.2.1.75
   Hydroxymethylbilane ⇌ H2O + UroporphyrinogenIII  (cytosol)

4. Uroporphyrinogen-III carboxy-lyase, EC 4.1.1.37
   4 H+ + UroporphyrinogenIII ⇌ 4 CO2 + CoproporphyrinogenIII  (cytosol)

5. coproporphyrinogen-III:S-adenosyl-L-methionine, EC 1.3.99.22
   2 S-Adenosyl-L-methionine + CoproporphyrinogenIII ⇌ 2 CO2 + 2 L-Methionine + ProtoporphyrinogenIX + 2 5'-Deoxyadenosine  (cytosol)

6. (S)-4-Amino-5-oxopentanoate 4,5-aminomutase, EC 5.4.3.8
   5-Aminolevulinate ⇌ L-Glutamate1-semialdehyde  (cytosol)

7. L-glutamate-semialdehyde: NADP+, EC 1.2.1.70
   NADPH + H+ + L-Glutamyl-tRNA-Glu ⇌ NADP + L-Glutamate1-semialdehyde + tRNA-Glu  (cytosol)

8. L-Glutamate:tRNA(Glu) ligase (AMP-forming), EC 6.1.1.17, 6.1.1.24
   ATP + L-Glutamate + H+ + tRNA-Glu → PPi + AMP + L-Glutamyl-tRNA-Glu  (cytosol)

9. S-Adenosyl-L-methionine:uroporphyrin-III C-methyltransferase, EC 4.99.1.4
   2 H+ + Siroheme → Sirohydrochlorin + Fe2+  (cytosol)

10. S-Adenosyl-L-methionine:uroporphyrin-III C-methyltransferase, EC 1.3.1.76, 2.1.1.107
   NADH + H+ + Sirohydrochlorin → NAD + Precorrin 2  (cytosol)

11. Protoporphyrin ferro-lyase, EC 4.99.1.1
   Protoporphyrin + Fe2+ → Heme + 2 H+  (cytosol)

12. Mg-protoporphyrin IX magnesium-lyase, EC 6.6.1.1
   H2O + ATP + Mg + Protoporphyrin ⇌ ADP + Phosphate + 3 H+ + Mg-protoporphyrin IX  (cytosol)

13. Nicotinate-nucleotide:dimethylbenzimidazole, EC 2.4.2.21
   Nicotinate ribonucleotide + Dimethylbenzimidazole ⇌ H+ + Niacin + alpha-Ribazole 5'-phosphate  (cytosol)

14. alpha-ribazole 5-phosphate phosphatase, EC 3.1.3.73
   H2O + alpha-Ribazole 5'-phosphate → Phosphate + H+ + alpha-Ribazole  (cytosol)

15. Adenosylcobalamin 5'-phosphate synthase, EC 2.7.8.26
   alpha-Ribazole + Adenosylcobinamide-GDP ⇌ GMP + Calomide  (cytosol)

16. Uroporphyrinogen I carboxy-lyase, EC 4.1.1.37
   4 H+ + UroporphyrinogenI ⇌ 4 CO2 + CoproporphyrinogenI  (cytosol)

17. S-Adenosyl-L-methionine:1-precorrin-6Y C5,15-methyltransferase, EC 2.1.1.132
   2 S-Adenosyl-L-methionine + Precorrin 6B ⇌ CO2 + 2 S-Adenosyl-homocysteine + 2 H+ + Precorrin 8  (cytosol)

18. S-adenosyl-L-methionine:precorrin-4 C11 methyltransferase, EC 2.1.1.133
   S-Adenosyl-L-methionine + Precorrin 4 ⇌ S-Adenosyl-homocysteine + H+ + Precorrin 5  (cytosol)

19. cobalt-precorrin-4 methyltransferase, EC 2.1.1.133
   S-Adenosyl-L-methionine + Cobalt-precorrin 4 ⇌ S-Adenosyl-homocysteine + Cobalt-precorrin 5  (cytosol)

20. precorrin-6Y:NADP+ oxidoreductase, EC 1.3.1.54
   NADP + Precorrin 6B ⇌ NADPH + H+ + Precorrin 6A  (cytosol)

21. Adenosyl cobinamide kinase, EC 2.7.1.156
   ADP + H+ + Adenosyl cobinamide phosphate → ATP + Adenosyl cobinamide  (cytosol)

22. Adenosyl cobinamide phosphate guanyltransferase, EC 2.7.7.62
   GTP + H+ + Adenosyl cobinamide phosphate ⇌ PPi + Adenosylcobinamide-GDP  (cytosol)

23. precorrin-6A reductase, EC 1.3.1.54
   NADPH + H+ + Cobalt-precorrin 6 ⇌ NADP + Cobalt-precorrin 6B  (cytosol)

24. rxn04413, EC 2.7.1.156
   GDP + H+ + Adenosyl cobinamide phosphate → GTP + Adenosyl cobinamide  (cytosol)

25. cobaltochelatase, EC 6.6.1.2
   H2O + ATP + Co2+ + Hydrogenobyrinate diamide ⇌ ADP + Phosphate + 2 H+ + Cob(II)yrinate diamide  (cytosol)